Organism: Theobroma cacao
Source: CocoaCyc enzyme list, placed on PMN pathways by enzyme name (computationally predicted pathway/genome database)

Steps:
1. 5-amino-1-(5-phospho-β-D-ribosyl)imidazole + CO2 <=> 2 H+ + 5-amino-1-(5-phospho-D-ribosyl)imidazole-4-carboxylate (EC 4.1.1.21)
   enzyme: phosphoribosylaminoimidazole carboxylase, encoded by Thecc.05G277700
2. ATP + 5-amino-1-(5-phospho-D-ribosyl)imidazole-4-carboxylate + L-aspartate => H+ + ADP + phosphate + 5'-phosphoribosyl-4-(N-succinocarboxamide)-5-aminoimidazole (EC 6.3.2.6)
   enzyme: phosphoribosylaminoimidazole-succinocarboxamide synthase, encoded by Thecc.08G065800
3. 5'-phosphoribosyl-4-(N-succinocarboxamide)-5-aminoimidazole => fumarate + 5-amino-1-(5-phospho-D-ribosyl)imidazole-4-carboxamide (EC 4.3.2.2)
   enzyme: 5'-phosphoribosyl-4-(N-succinocarboxamide)-5-aminoimidazole lyase, encoded by Thecc.10G027100
4. an N10-formyltetrahydrofolate + 5-amino-1-(5-phospho-D-ribosyl)imidazole-4-carboxamide => a tetrahydrofolate + 5-formamido-1-(5-phospho-D-ribosyl)-imidazole-4-carboxamide (EC 2.1.2.3)
   enzyme: AICAR transformylase, encoded by Thecc.02G006200
5. 5-formamido-1-(5-phospho-D-ribosyl)-imidazole-4-carboxamide => IMP + H2O (EC 3.5.4.10)
   enzyme: IMP cyclohydrolase, encoded by Thecc.02G006200

Genes (4): Thecc.05G277700, Thecc.08G065800, Thecc.10G027100, Thecc.02G006200

Pathway name: inosine-5'-phosphate biosynthesis II

Identifier: PWY-6124
Synonyms: IMP biosynthesis II
Pathway class: Inosine-5'-phosphate Biosynthesis
Part of: superpathway of purine nucleotides de novo biosynthesis I
Linked pathways: 5-amino-1-(5-phospho-β-D-ribosyl)imidazole -> 5-Aminoimidazole Ribonucleotide Biosynthesis
Evidence in the reference record: computational

Summary (from the reference record of this pathway):
Summary from MetaCyc: De novo biosynthesis of purines starts with the synthesis of IMP, which can be converted to all other purines. In the bacterium Escherichia coli IMP is synthesized from 5-amino-1-(5-phospho-β-D-ribosyl)imidazole in 6 steps (see inosine-5'-phosphate biosynthesis I). In eukaryotes the pathway consists of only 5 steps. The difference is in the first two steps, which are replaced in eukaryotes with a single reaction. The first 3 steps of this pathway are catalyzed in the yeast Saccharomyces cerevisiae by individual enzymes, while the last two steps are catalyzed by a single multifunctional enzyme|. Saccharomyces cerevisiae possesses two isozymes of the multifunctional enzyme, encoded by the ADE16 and ADE17 genes. While these isozymes are indistinguishable with respect to activity, cellular location and subunit structure, they do differ in expression levels, and Ade17 is the major isozyme, accounting for approximately 90% activity[PMID 10877846, 9143321].
